Pathway: DNA replication - Mesotoga infera
KEGG pathway minf03030
Organism: Mesotoga infera (Prokaryotes > Bacteria > Thermotogota > Mesotoga)
The steps and any description are KEGG's general ones. This genome's genes are matched to them by orthology.
Class: Genetic Information Processing > Replication and repair

Genes
- MESINF_0254: Exonuclease, DNA polymerase III, epsilon subunit family [K02342; EC 2.7.7.7]
- MESINF_0272: Exonuclease, DNA polymerase III, epsilon subunit family [K02342; EC 2.7.7.7]
- MESINF_0381: DNA-directed DNA polymerase [K02337; EC 2.7.7.7]
- polC (MESINF_1027): DNA polymerase III PolC-type [K03763; EC 2.7.7.7]
- MESINF_2552: DNA polymerase III, subunits gamma and tau [K02343; EC 2.7.7.7]
- MESINF_0318: DNA polymerase III subunit beta [K02338; EC 2.7.7.7]
- dnaC (MESINF_1777): Replicative DNA helicase [K02314; EC 5.6.2.3]
- MESINF_2298: DNA primase [K02316; EC 2.7.7.101]
- ssb (MESINF_2789): Single-stranded DNA-binding protein [K03111]
- rnhB (MESINF_0594): Ribonuclease HII [K03470; EC 3.1.26.4]
- MESINF_2255: DNA polymerase I [K02335; EC 2.7.7.7]
- ligA (MESINF_0304): DNA ligase [K01972; EC 6.5.1.2]
